Gut microbiome atlas model msp_0149: Fatty acid biosynthesis
Organism: unclassified Bacteroides (metagenomic species pangenome msp_0149)
48 reactions.
The model file names no subsystems; reactions are grouped by the subsystem or pathway that their identifiers have in BiGG, VMH, KEGG or MetaCyc, so a group may be only a fragment of its pathway.

- ATP + Acetyl-CoA + H2CO3 <-> ADP + Phosphate + H+ + Malonyl-CoA in the cytosol. Acetyl-CoA:carbon-dioxide ligase (ADP-forming) (EC 6.4.1.2), no gene assigned.
- Malonyl-CoA + ACP <-> CoA + Malonyl-acyl-carrierprotein- in the cytosol. malonyl-ACP:[acyl-carrier-protein] transferase (EC 2.3.1.0, 2.3.1.39, 2.3.1.85, 2.3.1.86), no gene assigned.
- H+ + Octanoyl-ACP + Malonyl-acyl-carrierprotein- -> CO2 + 3-oxodecanoyl-acp + ACP in the cytosol. Octanoyl-[acyl-carrier protein]:malonyl-[acyl-carrier-protein] (EC 2.3.1.41, 2.3.1.85, 2.3.1.86, 2.3.1.179, 2.3.1.180), no gene assigned.
- NADPH + H+ + 3-oxodecanoyl-acp -> NADP + (R)-3-Hydroxydecanoyl-[acyl-carrier protein] in the cytosol. (3R)-3-Hydroxydecanoyl-[acyl-carrier-protein]:NADP+ oxidoreductase (EC 1.1.1.100, 2.3.1.85, 2.3.1.86), no gene assigned.
- (R)-3-Hydroxydecanoyl-[acyl-carrier protein] <-> H2O + (2E)-Decenoyl-[acp] in the cytosol. (3R)-3-Hydroxybutanoyl-[acyl-carrier-protein] hydro-lyase (EC 2.3.1.85, 2.3.1.86, 4.2.1.58, 4.2.1.60, 4.2.1.61), no gene assigned.
- NADH + H+ + (2E)-Decenoyl-[acp] -> NAD + Decanoyl-ACP in the cytosol. Decanoyl-[acyl-carrier protein]:malonyl-CoA (EC 1.3.1.9, 2.3.1.86), no gene assigned.
- H+ + Decanoyl-ACP + Malonyl-acyl-carrierprotein- -> CO2 + 3-oxododecanoyl-acp + ACP in the cytosol. Decanoyl-[acyl-carrier protein]:malonyl-[acyl-carrier-protein] (EC 2.3.1.41, 2.3.1.85, 2.3.1.86, 2.3.1.179, 2.3.1.180), no gene assigned.
- NADPH + H+ + 3-oxododecanoyl-acp -> NADP + D-3-Hydroxydodecanoyl-[acp] in the cytosol. (3R)-3-Hydroxydodecanoyl-[acyl-carrier-protein]:NADP+ oxidoreductase (EC 1.1.1.100, 2.3.1.85, 2.3.1.86), no gene assigned.
- D-3-Hydroxydodecanoyl-[acp] <-> H2O + (2E)-Dodecenoyl-[acp] in the cytosol. (3R)-3-Hydroxybutanoyl-[acyl-carrier-protein] hydro-lyase (EC 2.3.1.85, 2.3.1.86, 4.2.1.58, 4.2.1.60, 4.2.1.61), no gene assigned.
- NADH + H+ + (2E)-Dodecenoyl-[acp] -> NAD + Dodecanoyl-ACP in the cytosol. Dodecanoyl-[acyl-carrier protein]:malonyl-CoA (EC 1.3.1.9, 2.3.1.86), no gene assigned.
- H+ + Dodecanoyl-ACP + Malonyl-acyl-carrierprotein- -> CO2 + 3-oxotetradecanoyl-acp + ACP in the cytosol. dodecanoyl-[acyl-carrier-protein]:malonyl-[acyl-carrier-protein] (EC 2.3.1.41, 2.3.1.85, 2.3.1.86, 2.3.1.179, 2.3.1.180), no gene assigned.
- NADPH + H+ + 3-oxotetradecanoyl-acp -> NADP + HMA in the cytosol. (3R)-3-Hydroxytetradecanoyl-[acyl-carrier-protein]:NADP+ (EC 1.1.1.100, 2.3.1.85, 2.3.1.86), no gene assigned.
- HMA <-> H2O + (2E)-Tetradecenoyl-[acp] in the cytosol. (3R)-3-Hydroxypalmitoyl-[acyl-carrier-protein] hydro-lyase (EC 2.3.1.85, 2.3.1.86, 4.2.1.61), no gene assigned.
- NADH + H+ + (2E)-Tetradecenoyl-[acp] -> NAD + Myristoyl-ACP in the cytosol. Tetradecanoyl-[acyl-carrier protein]:malonyl-CoA (EC 1.3.1.9, 2.3.1.86), no gene assigned.
- H+ + Myristoyl-ACP + Malonyl-acyl-carrierprotein- -> CO2 + 3-oxohexadecanoyl-acp + ACP in the cytosol. Tetradecanoyl-[acyl-carrier protein]:malonyl-[acyl-carrier-protein] (EC 2.3.1.41, 2.3.1.85, 2.3.1.86, 2.3.1.179, 2.3.1.180), no gene assigned.
- NADPH + H+ + 3-oxohexadecanoyl-acp -> NADP + R-3-hydroxypalmitoyl-acyl-carrierprotein- in the cytosol. (3R)-3-Hydroxypalmitoyl-[acyl-carrier-protein]:NADP+ oxidoreductase (EC 1.1.1.100, 2.3.1.85, 2.3.1.86), no gene assigned.
- R-3-hydroxypalmitoyl-acyl-carrierprotein- <-> H2O + (2E)-Hexadecenoyl-[acp] in the cytosol. (3R)-3-Hydroxypalmitoyl-[acyl-carrier-protein] hydro-lyase (EC 2.3.1.85, 2.3.1.86, 4.2.1.61), no gene assigned.
- NADH + H+ + (2E)-Hexadecenoyl-[acp] -> NAD + hexadecanoyl-acp in the cytosol. Hexadecanoyl-[acyl-carrier protein]:malonyl-CoA (EC 1.3.1.9, 2.3.1.86), no gene assigned.
- H2O + hexadecanoyl-acp -> H+ + Palmitate + ACP in the cytosol. Oleoyl-[acyl-carrier-protein] hydrolase (EC 2.3.1.85, 3.1.2.14), no gene assigned.
- ATP + CoA + H+ + Palmitate -> PPi + AMP + Palmitoyl-CoA in the cytosol. Palmitate:CoA ligase (AMP-forming) (EC 6.2.1.3), no gene assigned.
- Acetyl-CoA + ACP <-> CoA + Acetyl-ACP in the cytosol. acetyl-CoA:[acyl-carrier-protein] S-acetyltransferase (EC 2.3.1.179, 2.3.1.180, 2.3.1.38, 2.3.1.41, 2.3.1.85, 2.3.1.86), no gene assigned.
- H+ + Malonyl-acyl-carrierprotein- + Acetyl-ACP -> CO2 + Acetoacetyl-ACP + ACP in the cytosol. Acyl-[acyl-carrier-protein]:malonyl-[acyl-carrier-protein] (EC 2.3.1.41, 2.3.1.85, 2.3.1.86, 2.3.1.179, 2.3.1.180), no gene assigned.
- NADP + (R)-3-Hydroxybutanoyl-[acyl-carrier protein] <-> NADPH + H+ + Acetoacetyl-ACP in the cytosol. (3R)-3-Hydroxybutanoyl-[acyl-carrier protein]:NADP+ oxidoreductase (EC 1.1.1.100, 2.3.1.85, 2.3.1.86), no gene assigned.
- NADPH + H+ + (2E)-Hexadecenoyl-[acp] -> NADP + hexadecanoyl-acp in the cytosol. Hexadecanoyl-[acyl-carrier protein:malonyl-CoA (EC 1.3.1.10, 2.3.1.85), no gene assigned.
- H2O + Myristoyl-ACP -> H+ + Myristic acid + ACP in the cytosol. fatty-acyl-ACP hydrolase (EC 3.1.2.14), no gene assigned.
- NADPH + H+ + (2E)-Tetradecenoyl-[acp] -> NADP + Myristoyl-ACP in the cytosol. Tetradecanoyl-[acyl-carrier protein]:malonyl-CoA (EC 1.3.1.10, 2.3.1.85), no gene assigned.
- H2O + Dodecanoyl-ACP -> H+ + ddca + ACP in the cytosol. Dodecanoyl-[acyl-carrier-protein] hydrolase (EC 3.1.2.21, 3.1.2.14), no gene assigned.
- NADPH + H+ + (2E)-Dodecenoyl-[acp] -> NADP + Dodecanoyl-ACP in the cytosol. Dodecanoyl-[acyl-carrier protein]: malonyl-CoA (EC 1.3.1.10, 2.3.1.85), no gene assigned.
- H2O + Decanoyl-ACP -> H+ + Decanoate + ACP in the cytosol. fatty-acyl-ACP hydrolase (EC 3.1.2.14, 3.1.2.-), no gene assigned.
- NADPH + H+ + (2E)-Decenoyl-[acp] -> NADP + Decanoyl-ACP in the cytosol. Decanoyl-[acyl-carrier protein]:malonyl-CoA (EC 1.3.1.10, 2.3.1.85), no gene assigned.
- H+ + Butyryl-ACP + Malonyl-acyl-carrierprotein- -> CO2 + 3-Oxohexanoyl-[acp] + ACP in the cytosol. butyryl-[acyl-carrier protein]:malonyl-[acyl-carrier-protein] (EC 2.3.1.41, 2.3.1.85, 2.3.1.86, 2.3.1.179, 2.3.1.180), no gene assigned.
- NADPH + H+ + 3-Oxohexanoyl-[acp] -> NADP + D-3-Hydroxyhexanoyl-[acp] in the cytosol. (3R)-3-Hydroxyhexanoyl-[acyl-carrier-protein]:NADP+ oxidoreductase (EC 1.1.1.100, 2.3.1.85, 2.3.1.86), no gene assigned.
- D-3-Hydroxyhexanoyl-[acp] <-> H2O + (2E)-Hexenoyl-[acp] in the cytosol. (3R)-3-Hydroxybutanoyl-[acyl-carrier-protein] hydro-lyase (EC 2.3.1.85, 2.3.1.86, 4.2.1.58), no gene assigned.
- NADH + H+ + (2E)-Hexenoyl-[acp] -> NAD + Hexanoyl-ACP in the cytosol. Hexanoyl-[acyl-carrier protein]:malonyl-CoA (EC 1.3.1.9, 2.3.1.86), no gene assigned.
- H+ + Hexanoyl-ACP + Malonyl-acyl-carrierprotein- -> CO2 + 3-oxooctanoyl-acp + ACP in the cytosol. hexanoyl-[acyl-carrier protein]:malonyl-[acyl-carrier-protein] (EC 2.3.1.41, 2.3.1.85, 2.3.1.86, 2.3.1.179, 2.3.1.180), no gene assigned.
- NADPH + H+ + 3-oxooctanoyl-acp -> NADP + (R)-3-Hydroxyoctanoyl-[acyl-carrier protein] in the cytosol. (3R)-3-Hydroxyoctanoyl-[acyl-carrier-protein]:NADP+ oxidoreductase (EC 1.1.1.100, 2.3.1.85, 2.3.1.86), no gene assigned.
- (R)-3-Hydroxyoctanoyl-[acyl-carrier protein] <-> H2O + (2E)-Octenoyl-[acp] in the cytosol. (3R)-3-Hydroxybutanoyl-[acyl-carrier-protein] hydro-lyase (EC 2.3.1.85, 2.3.1.86, 4.2.1.58, 4.2.1.59, 4.2.1.61), no gene assigned.
- NADH + H+ + (2E)-Octenoyl-[acp] -> NAD + Octanoyl-ACP in the cytosol. Octanoyl-[acyl-carrier protein]:malonyl-CoA (EC 1.3.1.9, 2.3.1.86), no gene assigned.
- H2O + Octanoyl-ACP -> H+ + octanoate + ACP in the cytosol. fatty-acyl-ACP hydrolase (EC 3.1.2.14, 3.1.2.-), no gene assigned.
- NADPH + H+ + (2E)-Octenoyl-[acp] -> NADP + Octanoyl-ACP in the cytosol. Octanoyl-[acyl-carrier protein]:malonyl-CoA (EC 1.3.1.10, 2.3.1.85), no gene assigned.
- NADPH + H+ + (2E)-Hexenoyl-[acp] -> NADP + Hexanoyl-ACP in the cytosol. Hexanoyl-[acyl-carrier protein]:oxoacyl- and enoyl-reducing and (EC 1.3.1.10, 2.3.1.85), no gene assigned.
- (R)-3-Hydroxybutanoyl-[acyl-carrier protein] <-> H2O + But-2-enoyl-[acyl-carrier protein] in the cytosol. (3R)-3-Hydroxybutanoyl-[acyl-carrier-protein] hydro-lyase (EC 4.2.1.58), no gene assigned.
- NADH + H+ + But-2-enoyl-[acyl-carrier protein] -> NAD + Butyryl-ACP in the cytosol. Butyryl-[acyl-carrier protein]:malonyl-CoA (EC 1.3.1.9, 2.3.1.86), no gene assigned.
- NADPH + H+ + But-2-enoyl-[acyl-carrier protein] -> NADP + Butyryl-ACP in the cytosol. Butyryl-[acyl-carrier protein]:malonyl-CoA (EC 1.3.1.10), no gene assigned.
- H2O + Octadecenoyl-ACP -> H+ + Oleate + ACP in the cytosol. Oleoyl-[acyl-carrier-protein] hydrolase (EC 3.1.2.14), no gene assigned.
- NADPH + H+ + 3-Oxostearoyl-[acp] -> NADP + 3-Hydroxystearoyl-[acp] in the cytosol. 3oxoacyl-acp reductase (c18:0) (EC 1.1.1.100), no gene assigned.
- NADH + H+ + (2E)-Octadecenoyl-[acp] -> NAD + Stearoyl-[acyl-carrier protein] in the cytosol. rxn07579 (EC 1.3.1.-), no gene assigned.
- H2O + Octadecanoyl-ACP -> H+ + ocdca + ACP in the cytosol. fatty-acyl-ACP hydrolase (EC 3.1.2.14), no gene assigned.